L-cysteine biosynthesis in Methylotenera versatilis 301

Class: Amino-acid biosynthesis. Proteins placed by automatic annotation (unreviewed entries).

Sub-pathway: L-cysteine from L-serine
Step 2 of 2: cysteine synthase (EC 2.5.1.47). Genes: M301_1931 (D7DJU2), M301_0114 (D7DKB7)
  O-acetyl-L-serine + hydrogen sulfide = L-cysteine + acetate [RHEA:14829]
